GMP biosynthesis in Mycobacterium shigaense

Class: Purine metabolism. Proteins placed by automatic annotation (unreviewed entries).

Sub-pathway: GMP from XMP (L-Gln route)
Step 1 of 1: GMP synthase (glutamine-hydrolyzing) (EC 6.3.5.2). Genes: guaA (MSG_01050, A0A1Z4EE30)
  XMP + L-glutamine + ATP + H2O = GMP + L-glutamate + AMP + diphosphate + 2 H(+) [RHEA:11680]
